Cytoskeleton organisation > microfilament network > actin polymerisation > actin capping protein heterodimer
Miscanthus sinensis, MapMan bin assignment (PLAZA 5.0)

Identifier: 20.2.2.7
Parent bin: Cytoskeleton organisation > microfilament network > actin polymerisation
Child terms with annotated genes: Cytoskeleton organisation > microfilament network > actin polymerisation > actin capping protein heterodimer > component alpha (2); Cytoskeleton organisation > microfilament network > actin polymerisation > actin capping protein heterodimer > component beta (2)

Cytoskeleton organisation > microfilament network > actin polymerisation > actin capping protein heterodimer > component alpha (2):
- Misin04G390800
- Misin03G349400

Cytoskeleton organisation > microfilament network > actin polymerisation > actin capping protein heterodimer > component beta (2):
- Misin01G339900
- Misin02G332100
